Glutamine biosynthesis in Solitalea canadensis DSM 3403

Genome GCF_000242635.2 (Bacteroidota); 5 of 6 orthologous groups present.

- GdhA, Glutamate dehydrogenase (COG0334; EC 1.4.1.2;EC 1.4.1.4): SOLCA_RS04360 (WP_014679235.1, 478 aa), SOLCA_RS11455 (WP_014680612.1, 366 aa), SOLCA_RS19105 (WP_217166144.1, 455 aa)
  L-glutamate + NAD(+) + H2O = 2-oxoglutarate + NH4(+) + NADH + H(+); L-glutamate + NADP(+) + H2O = 2-oxoglutarate + NH4(+) + NADPH + H(+)
- GltB1, Glutamate synthase domain 1 (COG0067; EC 1.4.1.13): SOLCA_RS06695 (WP_014679687.1, 1518 aa)
  2 L-glutamate + NADP(+) = L-glutamine + 2-oxoglutarate + NADPH + H(+)
- GltB2, Glutamate synthase domain 2 (COG0069; EC 1.4.1.13): SOLCA_RS06695 (WP_014679687.1, 1518 aa), SOLCA_RS11865 (WP_014680695.1, 528 aa)
  2 L-glutamate + NADP(+) = L-glutamine + 2-oxoglutarate + NADPH + H(+)
- GltB3, Glutamate synthase domain 3 (COG0070; EC 1.4.1.13): SOLCA_RS06695 (WP_014679687.1, 1518 aa)
  2 L-glutamate + NADP(+) = L-glutamine + 2-oxoglutarate + NADPH + H(+)
- GltD, NADPH-dependent glutamate synthase small chain (COG0493; EC 1.4.1.13): SOLCA_RS06690 (WP_014679686.1, 485 aa)
  2 L-glutamate + NADP(+) = L-glutamine + 2-oxoglutarate + NADPH + H(+)
Not found in this genome: GlnA (COG0174)
